Organism: Brassica rapa ssp. Pekinensis
Source: ChinesecabbageCyc enzyme list, placed on PMN pathways by enzyme name (computationally predicted pathway/genome database)

Steps:
1. a 2,3,4-saturated fatty acyl CoA + H2O => a 2,3,4-saturated fatty acid + coenzyme A + H+ (EC 3.1.2.20; location: periplasm (sensu Gram-negative Bacteria), cytosol)
   enzyme: acyl-CoA thioesterase, encoded by BRAA09G004340.3.5C, BRAA03G030530.3.5C, BRAA04G001560.3.5C, BRAA04G023120.3.5C, BRAA05G014880.3.5C, BRAA10G000290.3.5C, BRAA10G002700.3.5C, BRAA01G037330.3.5C, BRAA02G027330.3.5C

Genes (9): BRAA09G004340.3.5C, BRAA03G030530.3.5C, BRAA04G001560.3.5C, BRAA04G023120.3.5C, BRAA05G014880.3.5C, BRAA10G000290.3.5C, BRAA10G002700.3.5C, BRAA01G037330.3.5C, BRAA02G027330.3.5C

Pathway name: acyl-CoA hydrolysis

Identifier: PWY-5148
Synonyms: acyl-CoA thioesterase pathway
Pathway class: Fatty Acid and Lipid Biosynthesis
Evidence in the reference record: experimental

Summary (from the reference record of this pathway):
Acyl-CoA thioesterase hydrolyzes fatty acyl-CoAs to free fatty acids. In eukaryotes, the enzyme activity has been detected in the cytosol, ER, mitochondrion and peroxisome. In prokaryotes, the enzymes activity is localized in the periplasm and cytosol. The physiological roles of acyl-CoA thioesterase remain unclear. Works in animal and yeast shed some preliminary clue about the involvement of the enzyme in fatty acid oxidation. ACH2 is the first cloned plant acyl-CoA thioesterase[PMID 14660652]. The gene is highly expressed in mature tissues rather than in germinating seedlings where fatty acid beta-oxidation predominantly occurs. It indicates the role of ACH2 is not linked to fatty acid oxidation.
